# Porphyrin metabolism - Staphylococcus halotolerans
KEGG pathway stam00860
Organism: Staphylococcus halotolerans (Prokaryotes > Bacteria > Bacilli > Staphylococcus)
The steps and any description are KEGG's general ones. This genome's genes are matched to them by orthology.
Only part of this genome's gene assignments is listed here.
Class: Metabolism > Metabolism of cofactors and vitamins

## Reactions
- L-Glutamyl-tRNA(Glu) => (S)-4-Amino-5-oxopentanoate. L-Glutamyl-tRNA(Glu) + NADPH + H+ <=> (S)-4-Amino-5-oxopentanoate + tRNA(Glu) + NADP+ (R04109, EC 1.2.1.70). Catalysed by glutamyl-tRNA reductase: hemA (AAB980_001415).
- 5-Aminolevulinate => Porphobilinogen. 2 5-Aminolevulinate <=> Porphobilinogen + 2 H2O (R00036, EC 4.2.1.24). Catalysed by porphobilinogen synthase: hemB (AAB980_001435).
- Porphobilinogen => Hydroxymethylbilane. 4 Porphobilinogen + H2O <=> Hydroxymethylbilane + 4 Ammonia (R00084, EC 2.5.1.61). Catalysed by hydroxymethylbilane synthase: hemC (AAB980_001425).
- Uroporphyrinogen III => Coproporphyrinogen III. Uroporphyrinogen III <=> Coproporphyrinogen III + 4 CO2 (R03197, EC 4.1.1.37). Catalysed by uroporphyrinogen decarboxylase: hemE (AAB980_000080).
- Uroporphyrinogen I => Coproporphyrinogen I. Uroporphyrinogen I <=> Coproporphyrinogen I + 4 CO2 (R04972, EC 4.1.1.37). Catalysed by uroporphyrinogen decarboxylase: hemE.
- Heme => Heme O. Heme + H2O + trans,trans-Farnesyl diphosphate <=> Heme O + Diphosphate (R07411, EC 2.5.1.141). Catalysed by heme o synthase: cyoE (AAB980_004135).
